Arginine and proline metabolism in Colwellia mytili KCTC 52417
Subsystem of EMBL GEMs Colwellia mytili KCTC 52417, a genome-scale metabolic model of Colwellia mytili KCTC 52417. It holds 29 reactions and 29 genes.
The model file names no subsystems; reactions are grouped by the subsystem or pathway that their identifiers have in BiGG, VMH, KEGG or MetaCyc, so a group may be only a fragment of its pathway.

1. Acetylornithine deacetylase (ACODA), EC 3.5.1.16
   N2-Acetyl-L-ornithine + H2O -> Acetate + Ornithine  (cytosol)
   Genes: WP_085299930.1

2. Ornithine carbamoyltransferase (OCBT), EC 2.1.3.3
   Carbamoyl phosphate + Ornithine <-> L-Citrulline + H+ + Phosphate  (cytosol)
   Genes: WP_085299927.1

3. Argininosuccinate synthase (ARGSS), EC 6.3.4.5
   L-Aspartate + ATP + L-Citrulline -> AMP + N(omega)-(L-Arginino)succinate + H+ + Diphosphate  (cytosol)
   Genes: WP_085299925.1 or WP_085299926.1

4. Argininosuccinate lyase (ARGSL), EC 4.3.2.1
   N(omega)-(L-Arginino)succinate <-> L-Arginine + Fumarate  (cytosol)
   Genes: WP_085299925.1

5. Arginine succinyltransferase (AST), EC 2.3.1.109
   L-Arginine + Succinyl-CoA -> CoA + H+ + N2-Succinyl-L-arginine  (cytosol)
   Genes: WP_085298579.1

6. Succinylarginine dihydrolase (SADH), EC 3.5.3.23
   2 H+ + 2 H2O + N2-Succinyl-L-arginine -> CO2 + 2 Ammonium + N2-Succinyl-L-ornithine  (cytosol)
   Genes: WP_085298577.1

7. Succinylornithine transaminase (SOTA), EC 2.6.1.81
   2-Oxoglutarate + N2-Succinyl-L-ornithine -> L-Glutamate + N2-Succinyl-L-glutamate 5-semialdehyde  (cytosol)
   Genes: WP_085298577.1

8. N-acetylglutamate synthase (ACGS), EC 2.3.1.1
   Acetyl-CoA + L-Glutamate -> N-Acetyl-L-glutamate + CoA + H+  (cytosol)
   Genes: WP_085299924.1

9. Acetylglutamate kinase (ACGK), EC 2.7.2.8
   N-Acetyl-L-glutamate + ATP -> N-Acetyl-L-glutamyl 5-phosphate + ADP  (cytosol)
   Genes: WP_085299928.1

10. N-acetyl-g-glutamyl-phosphate reductase (AGPR), EC 1.2.1.38
   N-Acetyl-L-glutamate 5-semialdehyde + NADP+ + Phosphate <-> N-Acetyl-L-glutamyl 5-phosphate + H+ + NADPH  (cytosol)
   Genes: WP_085299929.1

11. Acetylornithine transaminase (ACOTA), EC 2.6.1.11
   N2-Acetyl-L-ornithine + 2-Oxoglutarate <-> N-Acetyl-L-glutamate 5-semialdehyde + L-Glutamate  (cytosol)
   Genes: WP_085298577.1

12. N-acetylornithine deacetylase (NACODA)
   N-Acetyl-L-glutamate 5-semialdehyde + H2O -> Acetate + L-Glutamate 5-semialdehyde  (cytosol)
   Genes: WP_085299930.1

13. L-glutamate 5-semialdehyde dehydratase (spontaneous) (G5SADs)
   L-Glutamate 5-semialdehyde -> 1-Pyrroline-5-carboxylate + H+ + H2O  (cytosol)
   Genes: none (spontaneous)

14. 1-pyrroline-5-carboxylate dehydrogenase (P5CD), EC 1.5.1.12
   1-Pyrroline-5-carboxylate + 2 H2O + NAD+ -> L-Glutamate + H+ + NADH  (cytosol)
   Genes: WP_085297391.1 or WP_085299038.1

15. Glutamate 5-kinase (GLU5K), EC 2.7.2.11
   ATP + L-Glutamate -> ADP + L-Glutamate 5-phosphate  (cytosol)
   Genes: WP_085300117.1

16. Glutamate-5-semialdehyde dehydrogenase (G5SD), EC 1.2.1.41
   L-Glutamate 5-phosphate + H+ + NADPH -> L-Glutamate 5-semialdehyde + NADP+ + Phosphate  (cytosol)
   Genes: WP_085300299.1

17. Pyrroline-5-carboxylate reductase (P5CR), EC 1.5.1.2
   1-Pyrroline-5-carboxylate + 2 H+ + NADPH -> NADP+ + L-Proline  (cytosol)
   Genes: WP_085299344.1

18. Proline dehydrogenase (PROD2), EC 1.5.99.8
   FAD + L-Proline -> 1-Pyrroline-5-carboxylate + FADH2 + H+  (cytosol)
   Genes: WP_085297391.1 or WP_085299038.1

19. Succinylglutamic semialdehyde dehydrogenase (SGSAD), EC 1.2.1.71
   H2O + NAD+ + N2-Succinyl-L-glutamate 5-semialdehyde -> 2 H+ + NADH + N2-Succinyl-L-glutamate  (cytosol)
   Genes: WP_085298581.1

20. Succinylglutamate desuccinylase (SGDS), EC 3.5.1.96
   H2O + N2-Succinyl-L-glutamate -> L-Glutamate + Succinate  (cytosol)
   Genes: WP_085299404.1

21. Ornithine cyclodeaminase (ORNCD), EC 4.3.1.12
   Ornithine -> Ammonium + L-Proline  (cytosol)
   Genes: WP_085299028.1

22. Adenosylmethionine decarboxylase (ADMDC), EC 4.1.1.50
   S-Adenosyl-L-methionine + H+ -> S-Adenosylmethioninamine + CO2  (cytosol)
   Genes: WP_085300168.1

23. Spermidine synthase (SPMS), EC 2.5.1.16
   S-Adenosylmethioninamine + Putrescine -> 5-Methylthioadenosine + H+ + Spermidine  (cytosol)
   Genes: WP_085297898.1

24. Methylthioadenosine nucleosidase (MTAN), EC 3.2.2.9
   5-Methylthioadenosine + H2O -> 5-Methylthio-D-ribose + Adenine  (cytosol)
   Genes: WP_085298494.1

25. Agmatinase (AGMT), EC 3.5.3.11
   Agmatine + H2O -> Putrescine + Urea  (cytosol)
   Genes: WP_085297849.1

26. Aminopeptidase (pro-gly) (AMPTASEPG)
   H2O + L-Prolinylglycine -> Glycine + L-Proline  (cytosol)
   Genes: WP_085297170.1 or WP_085298294.1 or WP_085298825.1 or WP_085300517.1

27. Carbamoyl-phosphate synthase (glutamine-hydrolysing) (CBPS), EC 6.3.5.5
   2 ATP + L-Glutamine + H2O + Bicarbonate -> 2 ADP + Carbamoyl phosphate + L-Glutamate + 2 H+ + Phosphate  (cytosol)
   Genes: WP_085296810.1 or WP_085296811.1 or WP_085298723.1 or (WP_085296810.1 and WP_085296811.1)

28. Succinate-semialdehyde dehydrogenase (NAD) (SSALx), EC 1.2.1.24
   H2O + NAD+ + Succinic semialdehyde -> 2 H+ + NADH + Succinate  (cytosol)
   Genes: WP_085297116.1

29. Succinate-semialdehyde dehydrogenase (NADP) (SSALy), EC 1.2.1.79
   H2O + NADP+ + Succinic semialdehyde -> 2 H+ + NADPH + Succinate  (cytosol)
   Genes: WP_085297116.1 or WP_085299038.1